DUMP biosynthesis in Neomesorhizobium albiziae

Class: Pyrimidine metabolism. Proteins placed by automatic annotation (unreviewed entries).

Sub-pathway: dUMP from dCTP (dUTP route)
Step 2 of 2: dUTP diphosphatase (EC 3.6.1.23). Genes: dut (SAMN04488498_102286, A0A1I3WN05)
  dUTP + H2O = dUMP + diphosphate + H(+) [RHEA:10248]
